A KEGG organism pathway
Organism: Brevundimonas intermedia (Prokaryotes > Bacteria > Alphaproteobacteria > Brevundimonas)
The steps and any description are KEGG's general ones. This genome's genes are matched to them by orthology.
Only part of this genome's gene assignments is listed here.

[Reaction sequence 1]
1) D-Fructose 6-phosphate + D-Glyceraldehyde 3-phosphate <=> D-Erythrose 4-phosphate + D-Xylulose 5-phosphate (R01067, EC 2.2.1.1). Catalysed by transketolase: tkt (ACETKC_04070).
2) D-Erythrose 4-phosphate + D-Fructose 6-phosphate <=> Sedoheptulose 7-phosphate + D-Glyceraldehyde 3-phosphate. Sedoheptulose 7-phosphate + D-Glyceraldehyde 3-phosphate <=> D-Erythrose 4-phosphate + D-Fructose 6-phosphate (R08575, EC 2.2.1.2). Catalysed by transaldolase: fsa (ACETKC_17505).
3) Sedoheptulose 7-phosphate + D-Glyceraldehyde 3-phosphate <=> D-Ribose 5-phosphate + D-Xylulose 5-phosphate (R01641, EC 2.2.1.1). Catalysed by transketolase: tkt.
4) D-Xylulose 5-phosphate <=> D-Ribulose 5-phosphate. D-Ribulose 5-phosphate <=> D-Xylulose 5-phosphate (R01529, EC 5.1.3.1). Catalysed by ribulose-phosphate 3-epimerase: rpe (ACETKC_16905).
5) D-Ribulose 5-phosphate <=> D-Ribose 5-phosphate. D-Ribose 5-phosphate <=> D-Ribulose 5-phosphate (R01056, EC 5.3.1.6). Catalysed by ribose 5-phosphate isomerase A: rpiA (ACETKC_08360).

[Reaction sequence 2 (genes listed for only part of it)]
1) beta-D-Glucose 6-phosphate => D-Glucono-1,5-lactone 6-phosphate. beta-D-Glucose 6-phosphate + NADP+ <=> D-Glucono-1,5-lactone 6-phosphate + NADPH + H+ (R02736, EC 1.1.1.363, 1.1.1.49). Catalysed by glucose-6-phosphate 1-dehydrogenase: zwf (ACETKC_14900).
2) D-Glucono-1,5-lactone 6-phosphate => 6-Phospho-D-gluconate. D-Glucono-1,5-lactone 6-phosphate + H2O <=> 6-Phospho-D-gluconate (R02035, EC 3.1.1.31). Catalysed by 6-phosphogluconolactonase: pgl (ACETKC_14905).
3) 6-Phospho-D-gluconate => 2-Dehydro-3-deoxy-6-phospho-D-gluconate. 6-Phospho-D-gluconate <=> 2-Dehydro-3-deoxy-6-phospho-D-gluconate + H2O (R02036, EC 4.2.1.12). Catalysed by phosphogluconate dehydratase: edd (ACETKC_14910).
4) 2-Dehydro-3-deoxy-6-phospho-D-gluconate <=> D-Glyceraldehyde 3-phosphate + Pyruvate. Reaction R05605.

[Reaction sequence 3 (genes listed for only part of it)]
1) beta-D-Glucose 6-phosphate => D-Glucono-1,5-lactone 6-phosphate. Reaction R02736 (zwf), as in step 1 of reaction sequence 2. Alternatively: beta-D-Glucose 6-phosphate + NAD+ <=> D-Glucono-1,5-lactone 6-phosphate + NADH + H+ (R10907, EC 1.1.1.363). Catalysed by glucose-6-phosphate 1-dehydrogenase: zwf.
2) D-Glucono-1,5-lactone 6-phosphate => 6-Phospho-D-gluconate. Reaction R02035 (pgl), as in step 2 of reaction sequence 2.
3) 6-Phospho-D-gluconate => D-Ribulose 5-phosphate. Reaction R01528 or R10221.
4) D-Ribulose 5-phosphate <=> D-Xylulose 5-phosphate. Reaction R01529 (rpe), as in step 4 of reaction sequence 1.
5) From the product of step 3: D-Ribulose 5-phosphate <=> D-Ribose 5-phosphate. Reaction R01056 (rpiA), as in step 5 of reaction sequence 1.
6) D-Ribose 5-phosphate + D-Xylulose 5-phosphate <=> Sedoheptulose 7-phosphate + D-Glyceraldehyde 3-phosphate. Reaction R01641 (tkt), as in step 3 of reaction sequence 1.
7) Sedoheptulose 7-phosphate + D-Glyceraldehyde 3-phosphate <=> D-Erythrose 4-phosphate + D-Fructose 6-phosphate. Reaction R08575 (fsa), as in step 2 of reaction sequence 1.
8) D-Erythrose 4-phosphate + D-Xylulose 5-phosphate <=> D-Fructose 6-phosphate + D-Glyceraldehyde 3-phosphate. Reaction R01067 (tkt), as in step 1 of reaction sequence 1.
9) D-Fructose 6-phosphate <=> alpha-D-Glucose 6-phosphate. alpha-D-Glucose 6-phosphate <=> D-Fructose 6-phosphate (R13199, EC 5.3.1.9). Catalysed by glucose-6-phosphate isomerase: pgi (ACETKC_17345).
10) alpha-D-Glucose 6-phosphate <=> beta-D-Glucose 6-phosphate (R02739, EC 5.3.1.9). Catalysed by glucose-6-phosphate isomerase: pgi.

[Further reactions]
D-Fructose 1,6-bisphosphate <=> D-Glyceraldehyde 3-phosphate. D-Fructose 1,6-bisphosphate <=> Glycerone phosphate + D-Glyceraldehyde 3-phosphate (R01068, EC 4.1.2.13). Catalysed by fructose-bisphosphate aldolase, class II: fba (ACETKC_03335).
alpha-D-Glucose 6-phosphate <=> beta-D-Fructose 6-phosphate (R02740, EC 5.3.1.9). Catalysed by glucose-6-phosphate isomerase: pgi.
alpha-D-Ribose 1-phosphate <=> D-Ribose 5-phosphate (R01057, EC 5.4.2.2). Catalysed by phosphoglucomutase: pgm (ACETKC_14065).

Name of this pathway: Pentose phosphate pathway - Brevundimonas intermedia
KEGG pathway bir00030
Class: Metabolism > Carbohydrate metabolism

[Modules complete in this genome]
Pentose phosphate pathway, non-oxidative phase, fructose-6P => ribose-5P (M00007)
Entner-Doudoroff pathway, glucose-6P => glyceraldehyde-3P + pyruvate (M00008)
